L-asparagine biosynthesis in Takifugu flavidus

Class: Amino-acid biosynthesis. Proteins placed by automatic annotation (unreviewed entries).

Sub-pathway: L-asparagine from L-aspartate (L-Gln route)
Step 1 of 1: asparagine synthase (glutamine-hydrolyzing) (EC 6.3.5.4). Genes: D4764_21G0008390 (A0A5C6NH47)
  L-aspartate + L-glutamine + ATP + H2O = L-asparagine + L-glutamate + AMP + diphosphate + H(+) [RHEA:12228]
